Organism: Deinococcus cavernae. Proteins placed by automatic annotation (unreviewed entries).

Sub-pathway: alpha-ribazole from 5,6-dimethylbenzimidazole
Step 1 of 2: nicotinate-nucleotide--dimethylbenzimidazole phosphoribosyltransferase (EC 2.4.2.21). Genes: cobT (D3875_12110, A0A418V7Y0)
  5,6-dimethylbenzimidazole + nicotinate beta-D-ribonucleotide = alpha-ribazole 5'-phosphate + nicotinate + H(+) [RHEA:11196]

Pathway: alpha-ribazole biosynthesis (nucleoside biosynthesis) in Deinococcus cavernae.
